Pathway: Methane metabolism - Xenorhabdus griffiniae
KEGG pathway xgr00680
Organism: Xenorhabdus griffiniae (Prokaryotes > Bacteria > Enterobacteria > Xenorhabdus)
Projected from a reference pathway through KEGG orthologs, so not all of it need apply to this organism.
Only part of this genome's gene assignments is listed here.
Class: Metabolism > Energy metabolism

Methane is metabolized principally by methanotrophs and methanogens in the global carbon cycle. Methanotrophs consume methane as the only source of carbon, while methanogens produce methane as a metabolic byproduct. Methylotrophs, which are microorganisms that can obtain energy for growth by oxidizing one-carbon compounds, such as methanol and methane, are situated between methanotrophs and methanogens. Methanogens can obtain energy for growth by converting a limited number of substrates to methane under anaerobic conditions. Three types of methanogenic pathways are known: CO2 to methane, methanol to methane, and acetate to methane. Methanogens use 2-mercaptoethanesulfonate (CoM; coenzyme M) as the terminal methyl carrier in methanogenesis and have four enzymes for CoM biosynthesis. Coenzyme B-Coenzyme M heterodisulfide reductase (Hdr), requiring for the final reaction steps of methanogenic pathway, is divided into two types: cytoplasmic HdrABC in most methanogens and membrane-bound HdrED in Methanosarcina species. In methanotrophs and methyltrophs methane is oxidized to form formaldehyde, which is at the diverging point for further oxidation to CO2 for energy source and assimilation for biosynthesis. There are three pathways that convert formaldehyde to C2 or C3 compounds: serine pathway, ribulose monophosphate pathway, and xylulose monophosphate pathway. The first two pathways are found in prokaryotes and the third is found in yeast. As a special case of methylotrophs, various amines can be used as carbon sources in trimethylamine metabolism.

Serine biosynthesis, glycerate-3P => serine (module M00020, complete in this genome):
1) 3-Phospho-D-glycerate => 3-Phosphonooxypyruvate. 3-Phospho-D-glycerate + NAD+ <=> 3-Phosphonooxypyruvate + NADH + H+ (R01513, EC 1.1.1.95). Catalysed by D-3-phosphoglycerate dehydrogenase / 2-oxoglutarate reductase: serA (QL128_04620).
2) 3-Phosphonooxypyruvate => O-Phospho-L-serine. O-Phospho-L-serine + 2-Oxoglutarate <=> 3-Phosphonooxypyruvate + L-Glutamate (R04173, EC 2.6.1.52). Catalysed by phosphoserine aminotransferase: serC (QL128_12660).
3) O-Phospho-L-serine => L-Serine. O-Phospho-L-serine + H2O <=> L-Serine + Orthophosphate (R00582, EC 3.1.3.3). Catalysed by phosphoserine phosphatase: serB (QL128_17355).

Formaldehyde assimilation, xylulose monophosphate pathway (module M00344, partly present):
1) Formaldehyde => Glycerone. Reaction R01440.
2) Glycerone => Glycerone phosphate. Reaction R01011.
3) Glycerone phosphate <=> D-Fructose 1,6-bisphosphate. D-Fructose 1,6-bisphosphate <=> Glycerone phosphate + D-Glyceraldehyde 3-phosphate (R01068, EC 4.1.2.13). Catalysed by fructose-bisphosphate aldolase, class II: fbaA (QL128_15760); fructose-bisphosphate aldolase, class I: fbaB (QL128_07880).
4) D-Fructose 1,6-bisphosphate => D-Fructose 6-phosphate. D-Fructose 1,6-bisphosphate + H2O <=> D-Fructose 6-phosphate + Orthophosphate (R00762, EC 3.1.3.11). Catalysed by fructose-1,6-bisphosphatase I: fbp (QL128_19230).

Further reactions:
  Glycine => L-Serine. 5,10-Methylenetetrahydrofolate + Glycine + H2O <=> Tetrahydrofolate + L-Serine (R00945, EC 2.1.2.1). Catalysed by glycine hydroxymethyltransferase: glyA (QL128_06415).
  2-Phospho-D-glycerate <=> Phosphoenolpyruvate. 2-Phospho-D-glycerate <=> Phosphoenolpyruvate + H2O (R00658, EC 4.2.1.11). Catalysed by enolase 1/2/3: eno (QL128_04240).
  Phosphoenolpyruvate => Oxaloacetate. Orthophosphate + Oxaloacetate <=> H2O + Phosphoenolpyruvate + CO2 (R00345, EC 4.1.1.31). Catalysed by phosphoenolpyruvate carboxylase: ppc (QL128_20285).
  Oxaloacetate => (S)-Malate. (S)-Malate + NAD+ <=> Oxaloacetate + NADH + H+ (R00342, EC 1.1.1.37). Catalysed by malate dehydrogenase: mdh (QL128_19215).
  Acetate <=> Acetyl phosphate. ATP + Acetate <=> ADP + Acetyl phosphate (R00315, EC 2.7.2.1). Catalysed by acetate kinase: ackA (QL128_07085).
  Acetyl phosphate <=> Acetyl-CoA. Acetyl-CoA + Orthophosphate <=> CoA + Acetyl phosphate (R00230, EC 2.3.1.8). Catalysed by phosphate acetyltransferase: pta (QL128_07080).
  Acetate <=> Acetyl-CoA. ATP + Acetate + CoA <=> AMP + Diphosphate + Acetyl-CoA (R00235, EC 6.2.1.1). Catalysed by acetyl-CoA synthetase: acs (QL128_00225).
  (2R)-3-Sulfolactate => 3-Sulfopyruvate. (2R)-3-Sulfolactate + NAD+ <=> 3-Sulfopyruvate + NADH + H+ (R07136, EC 1.1.1.37). Catalysed by malate dehydrogenase: mdh.
  D-Fructose 6-phosphate => D-Fructose 1,6-bisphosphate. ATP + D-Fructose 6-phosphate <=> ADP + D-Fructose 1,6-bisphosphate (R00756, EC 2.7.1.11). Catalysed by 6-phosphofructokinase 1: pfkA (QL128_20395).
  L-Serine => 5,10-Methylenetetrahydromethanopterin. L-Serine + 5,6,7,8-Tetrahydromethanopterin <=> 5,10-Methylenetetrahydromethanopterin + Glycine + H2O (R09099, EC 2.1.2.1). Catalysed by glycine hydroxymethyltransferase: glyA.
  2-Phospho-D-glycerate <=> 3-Phospho-D-glycerate (R01518, EC 5.4.2.11). Catalysed by 2,3-bisphosphoglycerate-dependent phosphoglycerate mutase: gpmA (QL128_13275); 2,3-bisphosphoglycerate-dependent phosphoglycerate mutase: gpmB (QL128_17405).
  Formate => CO2. Formate + NAD+ <=> H+ + CO2 + NADH (R00519, EC 1.17.1.9). Catalysed by formate dehydrogenase major subunit: fdnG (QL128_20875); formate dehydrogenase iron-sulfur subunit: fdxH (QL128_20870); formate dehydrogenase subunit gamma: fdoI (QL128_20865).
  Pyruvate => Phosphoenolpyruvate. ATP + Pyruvate + H2O <=> AMP + Phosphoenolpyruvate + Orthophosphate (R00199, EC 2.7.9.2). Catalysed by pyruvate, water dikinase: ppsA (QL128_09340).
  S-(Hydroxymethyl)glutathione => S-Formylglutathione. S-(Hydroxymethyl)glutathione + NAD+ <=> S-Formylglutathione + NADH + H+ (R06983, EC 1.1.1.284). Catalysed by S-(hydroxymethyl)glutathione dehydrogenase / alcohol dehydrogenase: QL128_11510.
  S-Formylglutathione => Formate. S-Formylglutathione + H2O <=> Formate + Glutathione (R00527, EC 3.1.2.12). Catalysed by S-formylglutathione hydrolase: fghA (QL128_11515).

Modules complete in this genome:
  Serine biosynthesis, glycerate-3P => serine (M00020)
